FMN biosynthesis in Hesseltinella vesiculosa

Class: Cofactor biosynthesis. Proteins placed by automatic annotation (unreviewed entries).

Other members. Genes: DM01DRAFT_1316400 (A0A1X2GUA9)
